Solute transport > channels > AMT family
Trochodendron aralioides, MapMan bin assignment (PLAZA 5.0)

Identifier: 24.3.4
Parent bin: Solute transport > channels
Child terms with annotated genes: Solute transport > channels > AMT family > ammonium transporter (AMT1) (5); Solute transport > channels > AMT family > ammonium transporter (AMT2/3) (16)

Solute transport > channels > AMT family > ammonium transporter (AMT1) (5):
TAR362G0745, TAR365G0856, TAR369G0392, TAR623G1454, TAR633G1129

Solute transport > channels > AMT family > ammonium transporter (AMT2/3) (16):
TAR131G0004 TAR131G0007 TAR362G0710 TAR381G0818 TAR381G1368 TAR383G0354 TAR383G0508 TAR623G1270 TAR623G1762 TAR624G0213 TAR625G0607 TAR625G0884 TAR625G1279 TAR626G0437 TAR626G0780 TAR636G3638
